One subsystem of AGORA2 Bacteroides stercoris ERR2230124, a genome-scale metabolic model of Bacteroides stercoris ERR2230124, version 2.01: 15 reactions and 12 genes.

1. L-aspartate oxidase, EC 1.4.3.16
   L-aspartate + H2O + O2 → Hydrogen peroxide + Ammonium + Oxaloacetate  (cytosol)
   Genes: ERR2230124.contigs.RAST.CDS.440

2. L-aspartate oxidase, EC 1.4.3.16
   L-aspartate + Fumarate → H+ + Iminoaspartate + Succinate  (cytosol)

3. quinolinate synthase, EC 4.1.99.-
   Dihydroxyacetone phosphate + Iminoaspartate → 2 H2O + phosphate + quinolinate(2-)  (cytosol)
   Genes: ERR2230124.contigs.RAST.CDS.720

4. Nicotinate-Nucleotide Diphosphorylase (Carboxylating), EC 2.4.2.19
   2 H+ + 5-Phospho-alpha-D-ribose 1-diphosphate + quinolinate(2-) → CO2 + Nicotinate D-ribonucleotide + Diphosphate  (cytosol)
   Genes: ERR2230124.contigs.RAST.CDS.2382

5. Nicotinate-Nucleotide Adenylyltransferase, EC 2.7.7.1, 2.7.7.18
   ATP + H+ + Nicotinate D-ribonucleotide → Deamino-NAD+ + Diphosphate  (cytosol)
   Genes: ERR2230124.contigs.RAST.CDS.3322

6. NAD synthase (nh3), EC 6.3.1.5, 6.3.5.1
   ATP + Deamino-NAD+ + Ammonium → AMP + H+ + NAD+ + Diphosphate  (cytosol)
   Genes: ERR2230124.contigs.RAST.CDS.1988

7. NAD Synthase (Glutamine-Hydrolysing), EC 6.3.5.1
   ATP + Deamino-NAD+ + L-glutamine + H2O → AMP + L-glutamate + H+ + NAD+ + Diphosphate  (cytosol)
   Genes: ERR2230124.contigs.RAST.CDS.1988

8. Nicotinate-nucleotide dimethylbenzimidazole phosphoribosyltransferase, EC 2.4.2.21
   5,6-Dimethylbenzimidazole + Nicotinate D-ribonucleotide → N1-(5-Phospho-alpha-D-ribosyl)-5,6-dimethylbenzimidazole + H+ + Nicotinate  (cytosol)
   Genes: ERR2230124.contigs.RAST.CDS.57

9. NAPRTase, EC 2.4.2.11
   H+ + Nicotinate + 5-Phospho-alpha-D-ribose 1-diphosphate → Nicotinate D-ribonucleotide + Diphosphate  (cytosol)

10. Nicotinate D-Ribonucleotide Phosphohydrolase, EC 3.1.3.-, 3.1.3.5
   H2O + Nicotinate D-ribonucleotide → Nicotinate D-ribonucleoside + phosphate  (cytosol)
   Genes: ERR2230124.contigs.RAST.CDS.203 or ERR2230124.contigs.RAST.CDS.2286 or ERR2230124.contigs.RAST.CDS.2285

11. nucleotide phosphatase, EC 2.4.2.1
   H+ + Nicotinate + alpha-D-Ribose 1-phosphate ⇌ Nicotinate D-ribonucleoside + phosphate  (cytosol)
   Genes: ERR2230124.contigs.RAST.CDS.3348 or ERR2230124.contigs.RAST.CDS.1463

12. L-aspartate oxidase, EC 1.4.3.16
   L-aspartate + O2 → Hydrogen peroxide + H+ + Iminoaspartate  (cytosol)
   Genes: ERR2230124.contigs.RAST.CDS.440

13. NAD Kinase, EC 2.7.1.23
   ATP + NAD+ → ADP + H+ + NADP+  (cytosol)
   Genes: ERR2230124.contigs.RAST.CDS.3030

14. NAD kinase (dTTP), EC 2.7.1.23
   dTTP + NAD+ → dTDP + H+ + NADP+  (cytosol)
   Genes: ERR2230124.contigs.RAST.CDS.3030

15. Purine-Nucleoside Phosphorylase, EC 2.4.2.-, 2.4.2.1
   phosphate + N-Ribosylnicotinamide ⇌ H+ + Nicotinamide + alpha-D-Ribose 1-phosphate  (cytosol)
   Genes: ERR2230124.contigs.RAST.CDS.1463 or ERR2230124.contigs.RAST.CDS.3348

Genes: ERR2230124.contigs.RAST.CDS.440, ERR2230124.contigs.RAST.CDS.3030, ERR2230124.contigs.RAST.CDS.1988, ERR2230124.contigs.RAST.CDS.3322, ERR2230124.contigs.RAST.CDS.57, ERR2230124.contigs.RAST.CDS.2382, ERR2230124.contigs.RAST.CDS.3348, ERR2230124.contigs.RAST.CDS.1463, ERR2230124.contigs.RAST.CDS.203, ERR2230124.contigs.RAST.CDS.2286, ERR2230124.contigs.RAST.CDS.2285, ERR2230124.contigs.RAST.CDS.720

Subsystem: NAD metabolism